Osmoregulated periplasmic glucan (OPG) biosynthesis in Sphingomonas oleivorans

Class: Glycan metabolism. Proteins placed by automatic annotation (unreviewed entries).

Other members. Genes: CLG96_13805 (A0A2T5FWP7)
